# Sulfur metabolism - Cellulomonas iranensis
KEGG pathway cira00920
Organism: Cellulomonas iranensis (Prokaryotes > Bacteria > Actinomycetota > Cellulomonas)
The steps and any description are KEGG's general ones. This genome's genes are matched to them by orthology.
Class: Metabolism > Energy metabolism

[Cysteine biosynthesis, serine => cysteine (module M00021, complete in this genome)]
(1) L-Serine => O-Acetyl-L-serine. L-Serine + Acetyl-CoA <=> O-Acetyl-L-serine + CoA (R00586, EC 2.3.1.30). Catalysed by serine O-acetyltransferase: cysE (LFM56_11225).
(2) O-Acetyl-L-serine + Hydrogen sulfide => L-Cysteine. O-Acetyl-L-serine + Hydrogen sulfide <=> L-Cysteine + Acetate (R00897, EC 2.5.1.47). Catalysed by cysteine synthase: cysK (LFM56_11220).

[Assimilatory sulfate reduction, sulfate => H2S (module M00176, partly present)]
(1) Sulfate <=> Adenylyl sulfate. ATP + Sulfate <=> Diphosphate + Adenylyl sulfate (R00529, EC 2.7.7.4). Catalysed by sulfate adenylyltransferase subunit 1: LFM56_09635; sulfate adenylyltransferase subunit 2: cysD (LFM56_09630).
(2) Adenylyl sulfate => 3'-Phosphoadenylyl sulfate. Reaction R00509. No gene is listed for this step.
(3) 3'-Phosphoadenylyl sulfate => Sulfite. Thioredoxin + 3'-Phosphoadenylyl sulfate <=> Thioredoxin disulfide + Sulfite + Adenosine 3',5'-bisphosphate (R02021, EC 1.8.4.8). Catalysed by phosphoadenosine phosphosulfate reductase: LFM56_09625.
(4) Sulfite <=> Hydrogen sulfide. Hydrogen sulfide + 3 NADP+ + 3 H2O <=> Sulfite + 3 NADPH + 3 H+ (R00858, EC 1.8.1.2). Catalysed by sulfite reductase (NADPH) flavoprotein alpha-component: LFM56_09445. Alternatively: Hydrogen sulfide + 6 Oxidized ferredoxin + 3 H2O <=> Sulfite + 6 Reduced ferredoxin + 6 H+ (R00859, EC 1.8.7.1). Catalysed by sulfite reductase (ferredoxin): LFM56_09615.

[Further reactions]
O-Succinyl-L-homoserine + Hydrogen sulfide => Succinate + L-Homocysteine. O-Succinyl-L-homoserine + Hydrogen sulfide <=> L-Homocysteine + Succinate (R01288, EC 2.5.1.48, 2.5.1.-). Catalysed by cystathionine gamma-synthase: LFM56_06535, LFM56_13650; O-succinylhomoserine sulfhydrylase: LFM56_03360.
Hydrogen sulfide => Polysulfide. n Hydrogen sulfide + n Quinone <=> Polysulfide + n Hydroquinone (R10152, EC 1.8.5.4). Catalysed by sulfide:quinone oxidoreductase: LFM56_00445.
Thiosulfate => Sulfite. Thiosulfate + Cyanide ion <=> Sulfite + Thiocyanate (R01931, EC 2.8.1.1). Catalysed by thiosulfate/3-mercaptopyruvate sulfurtransferase: LFM56_05000.
L-Homoserine => O-Succinyl-L-homoserine. Succinyl-CoA + L-Homoserine <=> CoA + O-Succinyl-L-homoserine (R01777, EC 2.3.1.46). Catalysed by homoserine O-acetyltransferase/O-succinyltransferase: LFM56_15375.
Alkanesulfonate => Sulfite. Alkanesulfonate + Reduced FMN + Oxygen <=> Aldehyde + FMN + Sulfite + H2O (R07210, EC 1.14.14.5). Catalysed by FMN reductase: LFM56_03525, LFM56_03940; alkanesulfonate monooxygenase: LFM56_03510.
Methanesulfonic acid => Sulfite. Methanesulfonic acid + Reduced FMN + Oxygen <=> FMN + Sulfite + H2O + Formaldehyde (R10206, EC 1.14.14.34, 1.14.14.5). Catalysed by FMN reductase: LFM56_03525, LFM56_03940; alkanesulfonate monooxygenase: LFM56_03510.

[Other genes on the map]
LFM56_11255: aliphatic sulfonate ABC transporter substrate-binding protein [K15553]
LFM56_11260: ABC transporter permease [K15554]
LFM56_11250: ABC transporter ATP-binding protein [K15555; EC 7.6.2.14]

[Modules complete in this genome]
Cysteine biosynthesis, serine => cysteine (M00021)
